Tricarboxylic acid cycle in Lachnoanaerobaculum saburreum

Class: Carbohydrate metabolism. Proteins placed by automatic annotation (unreviewed entries).

Sub-pathway: (S)-malate from fumarate
Step 1 of 1: fumarate hydratase (EC 4.2.1.2). Genes: fumC (HMPREF1866_02453, A0A133ZES4)
  (S)-malate = fumarate + H2O [RHEA:12460]

Sub-pathway: isocitrate from oxaloacetate
Step 1 of 2: citrate synthase (unknown stereospecificity) (EC 2.3.3.16); citrate (Si)-synthase (EC 2.3.3.1). Genes: HMPREF1866_01495 (A0A133ZPN3)
  oxaloacetate + acetyl-CoA + H2O = citrate + CoA + H(+) [RHEA:16845]

Not placed at a step:
Other members. Genes: HMPREF1866_02638 (A0A133ZDQ0), HMPREF1866_02112 (A0A133ZJE5)
